C5-Branched dibasic acid metabolism - Solibacillus sp. R5-41
KEGG pathway sob00660
Organism: Solibacillus sp. R5-41 (Prokaryotes > Bacteria > Bacilli > Solibacillus)
Projected from a reference pathway through KEGG orthologs, so not all of it need apply to this organism.
Class: Metabolism > Carbohydrate metabolism

Isoleucine biosynthesis, pyruvate => 2-oxobutanoate (module M00535, partly present)
1. Pyruvate => (R)-2-Methylmalate. Reaction R07399. No gene is listed for this step.
2. (R)-2-Methylmalate <=> 2-Methylmaleate. (R)-2-Methylmalate <=> 2-Methylmaleate + H2O (R03896, EC 4.2.1.35). Catalysed by 3-isopropylmalate/(R)-2-methylmalate dehydratase large subunit: leuC (CSE16_10940); 3-isopropylmalate/(R)-2-methylmalate dehydratase small subunit: leuD (CSE16_10935).
3. 2-Methylmaleate <=> D-erythro-3-Methylmalate. 2-Methylmaleate + H2O <=> D-erythro-3-Methylmalate (R03898, EC 4.2.1.35). Catalysed by 3-isopropylmalate/(R)-2-methylmalate dehydratase large subunit: leuC; 3-isopropylmalate/(R)-2-methylmalate dehydratase small subunit: leuD.
4. D-erythro-3-Methylmalate <=> 2-Oxobutanoate. 2-Oxobutanoate + CO2 + NADH + H+ <=> D-erythro-3-Methylmalate + NAD+ (R00994, EC 1.1.1.85). Catalysed by 3-isopropylmalate dehydrogenase: leuB (CSE16_10945).

Further reactions
- Pyruvate => (S)-2-Acetolactate. (S)-2-Acetolactate + CO2 <=> 2 Pyruvate (R00226, EC 2.2.1.6). Catalysed by acetolactate synthase I/II/III large subunit: ilvB (CSE16_10965); acetolactate synthase I/III small subunit: CSE16_10960.
- Itaconate <=> Itaconyl-CoA. ATP + Itaconate + CoA <=> ADP + Orthophosphate + Itaconyl-CoA (R02404, EC 6.2.1.5). Catalysed by succinyl-CoA synthetase alpha subunit: CSE16_04375; succinyl-CoA synthetase beta subunit: CSE16_04370.
